Nucleotide excision repair - Candidatus Hydrogenosomobacter endosymbioticus
KEGG pathway hec03420
Organism: Candidatus Hydrogenosomobacter endosymbioticus (Prokaryotes > Bacteria > Alphaproteobacteria > Hydrogenosomobacter)
Derived from the reference map by orthology, which does not show that the pathway is active here.
Class: Genetic Information Processing > Replication and repair

Genes
* HYD_7040: hypothetical protein [K03701]
* uvrB (HYD_6300): UvrABC system protein [K03702]
* uvrC (HYD_4390): UvrABC system protein [K03703]
